One subsystem of EMBL GEMs Chlamydia muridarum str Nigg, a genome-scale metabolic model of Chlamydia muridarum str Nigg: 70 reactions and 8 genes.
The model file names no subsystems; reactions are grouped by the subsystem or pathway that their identifiers have in BiGG, VMH, KEGG or MetaCyc, so a group may be only a fragment of its pathway.

reaction | equation | compartment | EC | gene rule | PMID
1,2 diacylglycerol transport via flipping (periplasm to cytoplasm, n-C14:1) | 1,2-Diacyl-sn-glycerol (ditetradec-7-enoyl, n-C14:1) [periplasm] → 1,2-Diacyl-sn-glycerol (ditetradec-7-enoyl, n-C14:1) [cytosol] | several | - | - | -
1,2 diacylglycerol transport via flipping (periplasm to cytoplasm, n-C16:0) | 1,2-Diacyl-sn-glycerol (dihexadecanoyl, n-C16:0) [periplasm] → 1,2-Diacyl-sn-glycerol (dihexadecanoyl, n-C16:0) [cytosol] | several | - | - | -
1,2 diacylglycerol transport via flipping (periplasm to cytoplasm, n-C18:0) | 1,2-Diacyl-sn-glycerol (dioctadecanoyl, n-C18:0) [periplasm] → 1,2-Diacyl-sn-glycerol (dioctadecanoyl, n-C18:0) [cytosol] | several | - | - | -
2-Acyl-sn-glycero-3-phosphoethanolamine (n-C12:0) transporter via facilitated diffusion (periplasm) | 2-Acyl-sn-glycero-3-phosphoethanolamine (n-C12:0) [periplasm] → 2-Acyl-sn-glycero-3-phosphoethanolamine (n-C12:0) [cytosol] | several | - | - | -
2-Acyl-sn-glycero-3-phosphoethanolamine (n-C14:0) transporter via facilitated diffusion (periplasm) | 2-Acyl-sn-glycero-3-phosphoethanolamine (n-C14:0) [periplasm] → 2-Acyl-sn-glycero-3-phosphoethanolamine (n-C14:0) [cytosol] | several | - | - | -
2-Acyl-sn-glycero-3-phosphoethanolamine (n-C14:1) transporter via facilitated diffusion (periplasm) | 2-Acyl-sn-glycero-3-phosphoethanolamine (n-C14:1) [periplasm] → 2-Acyl-sn-glycero-3-phosphoethanolamine (n-C14:1) [cytosol] | several | - | - | -
2-Acyl-sn-glycero-3-phosphoethanolamine (n-C16:1) transporter via facilitated diffusion (periplasm) | 2-Acyl-sn-glycero-3-phosphoethanolamine (n-C16:1) [periplasm] → 2-Acyl-sn-glycero-3-phosphoethanolamine (n-C16:1) [cytosol] | several | - | - | -
2-Acyl-sn-glycero-3-phosphoethanolamine (n-C18:1) transporter via facilitated diffusion (periplasm) | 2-Acyl-sn-glycero-3-phosphoethanolamine (n-C18:1) [periplasm] → 2-Acyl-sn-glycero-3-phosphoethanolamine (n-C18:1) [cytosol] | several | - | - | -
2-Acyl-sn-glycero-3-phosphoglycerol (n-C12:0) transporter via facilitated diffusion (periplasm) | 2-Acyl-sn-glycero-3-phosphoglycerol (n-C12:0) [periplasm] → 2-Acyl-sn-glycero-3-phosphoglycerol (n-C12:0) [cytosol] | several | - | - | -
2-Acyl-sn-glycero-3-phosphoglycerol (n-C14:0) transporter via facilitated diffusion (periplasm) | 2-Acyl-sn-glycero-3-phosphoglycerol (n-C14:0) [periplasm] → 2-Acyl-sn-glycero-3-phosphoglycerol (n-C14:0) [cytosol] | several | - | - | -
2-Acyl-sn-glycero-3-phosphoglycerol (n-C14:1) transporter via facilitated diffusion (periplasm) | 2-Acyl-sn-glycero-3-phosphoglycerol (n-C14:1) [periplasm] → 2-Acyl-sn-glycero-3-phosphoglycerol (n-C14:1) [cytosol] | several | - | - | -
2-Acyl-sn-glycero-3-phosphoglycerol (n-C16:0) transporter via facilitated diffusion (periplasm) | 2-Acyl-sn-glycero-3-phosphoglycerol (n-C16:0) [periplasm] → 2-Acyl-sn-glycero-3-phosphoglycerol (n-C16:0) [cytosol] | several | - | - | -
2-Acyl-sn-glycero-3-phosphoglycerol (n-C16:1) transporter via facilitated diffusion (periplasm) | 2-Acyl-sn-glycero-3-phosphoglycerol (n-C16:1) [periplasm] → 2-Acyl-sn-glycero-3-phosphoglycerol (n-C16:1) [cytosol] | several | - | - | -
2-Acyl-sn-glycero-3-phosphoglycerol (n-C18:0) transporter via facilitated diffusion (periplasm) | 2-Acyl-sn-glycero-3-phosphoglycerol (n-C18:0) [periplasm] → 2-Acyl-sn-glycero-3-phosphoglycerol (n-C18:0) [cytosol] | several | - | - | -
2-Acyl-sn-glycero-3-phosphoglycerol (n-C18:1) transporter via facilitated diffusion (periplasm) | 2-Acyl-sn-glycero-3-phosphoglycerol (n-C18:1) [periplasm] → 2-Acyl-sn-glycero-3-phosphoglycerol (n-C18:1) [cytosol] | several | - | - | -
4-hydroxy-L-threonine transport | H+ [periplasm] + 4-Hydroxy-L-threonine [periplasm] ⇌ 4-Hydroxy-L-threonine [cytosol] + H+ [cytosol] | several | - | - | -
Acetate reversible transport via proton symport (periplasm) | Acetate [periplasm] + H+ [periplasm] ⇌ Acetate [cytosol] + H+ [cytosol] | several | - | - | -
Arginine/agmatine antiport (periplasm) | Agmatine [cytosol] + L-Arginine [periplasm] ⇌ L-Arginine [cytosol] + Agmatine [periplasm] | several | - | - | -
Arginine/ornithine antiporter (periplasm) | Ornithine [cytosol] + L-Arginine [periplasm] ⇌ L-Arginine [cytosol] + Ornithine [periplasm] | several | - | WP_010231123.1 | -
L-aspartate transport in via proton symport (periplasm) | L-Aspartate [periplasm] + H+ [periplasm] → L-Aspartate [cytosol] + H+ [cytosol] | several | - | WP_010231208.1 | -
Butyrate transport via proton symport, reversible (periplasm) | Butyrate (n-C4:0) [periplasm] + H+ [periplasm] ⇌ Butyrate (n-C4:0) [cytosol] + H+ [cytosol] | several | - | - | -
CO2 transporter via diffusion (periplasm) | CO2 [periplasm] ⇌ CO2 [cytosol] | several | - | none (spontaneous) | -
Ethanol reversible transport via diffusion (periplasm) | Ethanol [periplasm] ⇌ Ethanol [cytosol] | several | - | none (spontaneous) | -
Formaldehyde transport via diffusion (periplasm) | Formaldehyde [periplasm] ⇌ Formaldehyde [cytosol] | several | - | none (spontaneous) | -
Iron (II) transport via ABC system (GTP) (periplasm) | GTP [cytosol] + H2O [cytosol] + Fe2+ [periplasm] → Fe2+ [cytosol] + GDP [cytosol] + H+ [cytosol] + Phosphate [cytosol] | several | - | WP_010231256.1 | -
Iron (III) transport via ABC system (GTP) (periplasm) | GTP [cytosol] + H2O [cytosol] + Fe3+ [periplasm] → Fe3+ [cytosol] + GDP [cytosol] + H+ [cytosol] + Phosphate [cytosol] | several | - | WP_010231256.1 | -
D-glucose transport via PEP:Pyr PTS (periplasm) | Phosphoenolpyruvate [cytosol] + D-Glucose [periplasm] → D-Glucose 6-phosphate [cytosol] + Pyruvate [cytosol] | several | - | - | -
Pyruvate reversible transport via proton symport (periplasm) | H+ [periplasm] + Pyruvate [periplasm] ⇌ H+ [cytosol] + Pyruvate [cytosol] | several | - | - | -
D-glucuronate transport via proton symport, reversible (periplasm) | D-Glucuronate [periplasm] + H+ [periplasm] ⇌ D-Glucuronate [cytosol] + H+ [cytosol] | several | - | - | -
4-aminobutyrate/glutamate antiport (periplasm) | 4-Aminobutanoate [cytosol] + L-Glutamate [periplasm] ⇌ L-Glutamate [cytosol] + 4-Aminobutanoate [periplasm] | several | - | WP_010230585.1 | -
L-glutamate transport via proton symport, reversible (periplasm) | L-Glutamate [periplasm] + H+ [periplasm] ⇌ L-Glutamate [cytosol] + H+ [cytosol] | several | - | WP_010231208.1 | -
Glycerol transport via channel (periplasm) | Glycerol [cytosol] ⇌ Glycerol [periplasm] | several | - | none (spontaneous) | -
Guanine transport via diffusion (periplasm) | Guanine [periplasm] ⇌ Guanine [cytosol] | several | - | - | -
H2O transport via diffusion (periplasm) | H2O [periplasm] ⇌ H2O [cytosol] | several | - | none (spontaneous) | -
Hydrogen transport diffusion (periplasm) | H2 [periplasm] ⇌ H2 [cytosol] | several | - | none (spontaneous) | -
Hypoxanthine transport (periplasm) | Hypoxanthine [periplasm] ⇌ Hypoxanthine [cytosol] | several | - | - | -
L-isoleucine reversible transport via proton symport (periplasm) | H+ [periplasm] + L-Isoleucine [periplasm] ⇌ H+ [cytosol] + L-Isoleucine [cytosol] | several | - | WP_010231734.1 | -
KDO(2)-lipid IV A transport via ABC system (periplasm) | ATP [cytosol] + H2O [cytosol] + KDO(2)-lipid IV(A) [cytosol] → ADP [cytosol] + H+ [cytosol] + Phosphate [cytosol] + KDO(2)-lipid IV(A) [periplasm] | several | - | WP_010230695.1 | -
L-leucine reversible transport via proton symport (periplasm) | H+ [periplasm] + L-Leucine [periplasm] ⇌ H+ [cytosol] + L-Leucine [cytosol] | several | - | WP_010231734.1 | -
L-lysine transport in via proton symport (periplasm) | H+ [periplasm] + L-Lysine [periplasm] → H+ [cytosol] + L-Lysine [cytosol] | several | - | - | -
Methanol reversible transport via diffusion (periplasm) | Methanol [periplasm] ⇌ Methanol [cytosol] | several | - | none (spontaneous) | -
Oxalate:Formate antiporter (periplasm) | Formate [cytosol] + Oxalate [periplasm] ⇌ Oxalate [cytosol] + Formate [periplasm] | several | - | - | -
Phosphatidate transport via ABC system (n-C14:1, periplasm) | ATP [cytosol] + H2O [cytosol] + 1,2-ditetradec-7-enoyl-sn-glycerol 3-phosphate [cytosol] → ADP [cytosol] + H+ [cytosol] + Phosphate [cytosol] + 1,2-ditetradec-7-enoyl-sn-glycerol 3-phosphate [periplasm] | several | - | WP_010230695.1 | -
Phosphatidylethanolamine transport via ABC system (n-C12:0, periplasm) | ATP [cytosol] + H2O [cytosol] + Phosphatidylethanolamine (didodecanoyl, n-C12:0) [cytosol] → ADP [cytosol] + H+ [cytosol] + Phosphate [cytosol] + Phosphatidylethanolamine (didodecanoyl, n-C12:0) [periplasm] | several | - | WP_010230695.1 | -
Phosphatidylethanolamine transport via ABC system (n-C14:0, periplasm) | ATP [cytosol] + H2O [cytosol] + Phosphatidylethanolamine (ditetradecanoyl, n-C14:0) [cytosol] → ADP [cytosol] + H+ [cytosol] + Phosphate [cytosol] + Phosphatidylethanolamine (ditetradecanoyl, n-C14:0) [periplasm] | several | - | WP_010230695.1 | -
Phosphatidylethanolamine transport via ABC system (n-C14:1, periplasm) | ATP [cytosol] + H2O [cytosol] + Phosphatidylethanolamine (ditetradec-7-enoyl, n-C14:1) [cytosol] → ADP [cytosol] + H+ [cytosol] + Phosphate [cytosol] + Phosphatidylethanolamine (ditetradec-7-enoyl, n-C14:1) [periplasm] | several | - | WP_010230695.1 | -
Phosphatidylethanolamine transport via ABC system (n-C16:0, periplasm) | ATP [cytosol] + H2O [cytosol] + Phosphatidylethanolamine (dihexadecanoyl, n-C16:0) [cytosol] → ADP [cytosol] + H+ [cytosol] + Phosphate [cytosol] + Phosphatidylethanolamine (dihexadecanoyl, n-C16:0) [periplasm] | several | - | WP_010230695.1 | -
Phosphatidylethanolamine transport via ABC system (n-C16:1, periplasm) | ATP [cytosol] + H2O [cytosol] + Phosphatidylethanolamine (dihexadec-9enoyl, n-C16:1) [cytosol] → ADP [cytosol] + H+ [cytosol] + Phosphate [cytosol] + Phosphatidylethanolamine (dihexadec-9enoyl, n-C16:1) [periplasm] | several | - | WP_010230695.1 | -
Phosphatidylethanolamine transport via ABC system (n-C18:0, periplasm) | ATP [cytosol] + H2O [cytosol] + Phosphatidylethanolamine (dioctadecanoyl, n-C18:0) [cytosol] → ADP [cytosol] + H+ [cytosol] + Phosphate [cytosol] + Phosphatidylethanolamine (dioctadecanoyl, n-C18:0) [periplasm] | several | - | WP_010230695.1 | -
Phosphatidylethanolamine transport via ABC system (n-C18:1, periplasm) | ATP [cytosol] + H2O [cytosol] + Phosphatidylethanolamine (dioctadec-11-enoyl, n-C18:1) [cytosol] → ADP [cytosol] + H+ [cytosol] + Phosphate [cytosol] + Phosphatidylethanolamine (dioctadec-11-enoyl, n-C18:1) [periplasm] | several | - | WP_010230695.1 | -
Phosphatidylglycerol transport via ABC system (n-C12:0, periplasm) | ATP [cytosol] + H2O [cytosol] + Phosphatidylglycerol (didodecanoyl, n-C12:0) [cytosol] → ADP [cytosol] + H+ [cytosol] + Phosphate [cytosol] + Phosphatidylglycerol (didodecanoyl, n-C12:0) [periplasm] | several | - | WP_010230695.1 | -
Phosphatidylglycerol transport via ABC system (n-C14:0, periplasm) | ATP [cytosol] + H2O [cytosol] + Phosphatidylglycerol (ditetradecanoyl, n-C14:0) [cytosol] → ADP [cytosol] + H+ [cytosol] + Phosphate [cytosol] + Phosphatidylglycerol (ditetradecanoyl, n-C14:0) [periplasm] | several | - | WP_010230695.1 | -
Phosphatidylglycerol transport via ABC system (n-C14:1, periplasm) | ATP [cytosol] + H2O [cytosol] + Phosphatidylglycerol (ditetradec-7-enoyl, n-C14:1) [cytosol] → ADP [cytosol] + H+ [cytosol] + Phosphate [cytosol] + Phosphatidylglycerol (ditetradec-7-enoyl, n-C14:1) [periplasm] | several | - | WP_010230695.1 | -
Phosphatidylglycerol transport via ABC system (n-C16:0, periplasm) | ATP [cytosol] + H2O [cytosol] + Phosphatidylglycerol (dihexadecanoyl, n-C16:0) [cytosol] → ADP [cytosol] + H+ [cytosol] + Phosphate [cytosol] + Phosphatidylglycerol (dihexadecanoyl, n-C16:0) [periplasm] | several | - | WP_010230695.1 | -
Phosphatidylglycerol transport via ABC system (n-C16:1, periplasm) | ATP [cytosol] + H2O [cytosol] + Phosphatidylglycerol (dihexadec-9-enoyl, n-C16:1) [cytosol] → ADP [cytosol] + H+ [cytosol] + Phosphate [cytosol] + Phosphatidylglycerol (dihexadec-9-enoyl, n-C16:1) [periplasm] | several | - | WP_010230695.1 | -
Phosphatidylglycerol transport via ABC system (n-C18:0, periplasm) | ATP [cytosol] + H2O [cytosol] + Phosphatidylglycerol (dioctadecanoyl, n-C18:0) [cytosol] → ADP [cytosol] + H+ [cytosol] + Phosphate [cytosol] + Phosphatidylglycerol (dioctadecanoyl, n-C18:0) [periplasm] | several | - | WP_010230695.1 | -
Phosphatidylglycerol transport via ABC system (n-C18:1, periplasm) | ATP [cytosol] + H2O [cytosol] + Phosphatidylglycerol (dioctadec-11-enoyl, n-C18:1) [cytosol] → ADP [cytosol] + H+ [cytosol] + Phosphate [cytosol] + Phosphatidylglycerol (dioctadec-11-enoyl, n-C18:1) [periplasm] | several | - | WP_010230695.1 | -
Phosphatidylglycerophosphate transport via ABC system (n-C12:0, periplasm) | ATP [cytosol] + H2O [cytosol] + Phosphatidylglycerophosphate (didodecanoyl, n-C12:0) [cytosol] → ADP [cytosol] + H+ [cytosol] + Phosphate [cytosol] + Phosphatidylglycerophosphate (didodecanoyl, n-C12:0) [periplasm] | several | - | WP_010230695.1 | -
Phosphatidylglycerophosphate transport via ABC system (n-C14:0, periplasm) | ATP [cytosol] + H2O [cytosol] + Phosphatidylglycerophosphate (ditetradecanoyl, n-C14:0) [cytosol] → ADP [cytosol] + H+ [cytosol] + Phosphate [cytosol] + Phosphatidylglycerophosphate (ditetradecanoyl, n-C14:0) [periplasm] | several | - | WP_010230695.1 | -
Phosphatidylglycerophosphate transport via ABC system (n-C14:1, periplasm) | ATP [cytosol] + H2O [cytosol] + Phosphatidylglycerophosphate (ditetradec-7-enoyl, n-C14:1) [cytosol] → ADP [cytosol] + H+ [cytosol] + Phosphate [cytosol] + Phosphatidylglycerophosphate (ditetradec-7-enoyl, n-C14:1) [periplasm] | several | - | WP_010230695.1 | -
Phosphatidylglycerophosphate transport via ABC system (n-C16:0, periplasm) | ATP [cytosol] + H2O [cytosol] + Phosphatidylglycerophosphate (dihexadecanoyl, n-C16:0) [cytosol] → ADP [cytosol] + H+ [cytosol] + Phosphate [cytosol] + Phosphatidylglycerophosphate (dihexadecanoyl, n-C16:0) [periplasm] | several | - | WP_010230695.1 | -
Phosphatidylglycerophosphate transport via ABC system (n-C16:1, periplasm) | ATP [cytosol] + H2O [cytosol] + Phosphatidylglycerophosphate (dihexadec-9-enoyl, n-C16:1) [cytosol] → ADP [cytosol] + H+ [cytosol] + Phosphate [cytosol] + Phosphatidylglycerophosphate (dihexadec-9-enoyl, n-C16:1) [periplasm] | several | - | WP_010230695.1 | -
Phosphatidylglycerophosphate transport via ABC system (n-C18:0, periplasm) | ATP [cytosol] + H2O [cytosol] + Phosphatidylglycerophosphate (dioctadecanoyl, n-C18:0) [cytosol] → ADP [cytosol] + H+ [cytosol] + Phosphate [cytosol] + Phosphatidylglycerophosphate (dioctadecanoyl, n-C18:0) [periplasm] | several | - | WP_010230695.1 | -
Phosphatidylglycerophosphate transport via ABC system (n-C18:1, periplasm) | ATP [cytosol] + H2O [cytosol] + Phosphatidylglycerophosphate (dioctadec-11-enoyl, n-C18:1) [cytosol] → ADP [cytosol] + H+ [cytosol] + Phosphate [cytosol] + Phosphatidylglycerophosphate (dioctadec-11-enoyl, n-C18:1) [periplasm] | several | - | WP_010230695.1 | -
Protoheme transport via ABC system (periplasm) | ATP [cytosol] + H2O [cytosol] + Protoheme [cytosol] → ADP [cytosol] + H+ [cytosol] + Phosphate [cytosol] + Protoheme [periplasm] | several | 3.6.3.41 | - | -
H+/Propionate symporter (periplasm) | H+ [periplasm] + Propionate (n-C3:0) [periplasm] → H+ [cytosol] + Propionate (n-C3:0) [cytosol] | several | - | - | -
L-Prolinylglycine (Pro-Gly) transport via ABC system (periplasm) | ATP [cytosol] + H2O [cytosol] + L-Prolinylglycine [periplasm] → ADP [cytosol] + H+ [cytosol] + Phosphate [cytosol] + L-Prolinylglycine [cytosol] | several | - | - | -
Toluene transport via diffusion | Toluene [periplasm] ⇌ Toluene [cytosol] | several | - | - | -
L-tyrosine reversible transport via proton symport (periplasm) | H+ [periplasm] + L-Tyrosine [periplasm] ⇌ H+ [cytosol] + L-Tyrosine [cytosol] | several | - | WP_010229808.1 or WP_010229814.1 | -
L-valine reversible transport via proton symport (periplasm) | H+ [periplasm] + L-Valine [periplasm] ⇌ H+ [cytosol] + L-Valine [cytosol] | several | - | WP_010231734.1 | -

Genes: WP_010231123.1, WP_010231208.1, WP_010231256.1, WP_010230585.1, WP_010231734.1, WP_010230695.1, WP_010229808.1, WP_010229814.1

Subsystem: Transport, Inner Membrane